Biotin biosynthesis in Paracoccus solventivorans

Class: Cofactor biosynthesis. Proteins placed by automatic annotation (unreviewed entries).

Sub-pathway: biotin from 7,8-diaminononanoate
Step 2 of 2: biotin synthase (EC 2.8.1.6). Genes: bioB (SAMN05444389_108113, A0A1M7IG28)
  (4R,5S)-dethiobiotin + (sulfur carrier)-SH + 2 reduced [2Fe-2S]-[ferredoxin] + 2 S-adenosyl-L-methionine = (sulfur carrier)-H + biotin + 2 5'-deoxyadenosine + 2 L-methionine + 2 oxidized [2Fe-2S]-[ferredoxin] [RHEA:22060]
